Organism: Avicennia marina
Source: MapMan bin assignment (PLAZA 5.0)

Group-II intron (11):
MSTRG.11324 MSTRG.13361 MSTRG.24837 MSTRG.5959 MSTRG.647 MSTRG.16442 MSTRG.25046 MSTRG.23690 MSTRG.15302 MSTRG.17332 MSTRG.11140

Factor (1):
MSTRG.3196

Factor (2):
MSTRG.20119, MSTRG.9926

Factor (1):
MSTRG.20134

Factor (1):
MSTRG.8814

Factor (1):
MSTRG.7876

MapMan bin: RNA processing > organelle machinery > pre-mRNA splicing > plastidial RNA splicing
Identifier: 16.11.4.1
Parent bin: RNA processing > organelle machinery > pre-mRNA splicing
Child terms with annotated genes: RNA processing > organelle machinery > pre-mRNA splicing > plastidial RNA splicing > group-II intron splicing (11); RNA processing > organelle machinery > pre-mRNA splicing > plastidial RNA splicing > splicing factor (CFM2) (1); RNA processing > organelle machinery > pre-mRNA splicing > plastidial RNA splicing > splicing factor (CFM3) (2); RNA processing > organelle machinery > pre-mRNA splicing > plastidial RNA splicing > splicing factor (OTP51) (1); RNA processing > organelle machinery > pre-mRNA splicing > plastidial RNA splicing > splicing factor (OTP70) (1); RNA processing > organelle machinery > pre-mRNA splicing > plastidial RNA splicing > splicing factor (HPE1) (1)
